# Biotin metabolism - Aggregatibacter sp. oral taxon 513
KEGG pathway agj00780
Organism: Aggregatibacter sp. oral taxon 513 (Prokaryotes > Bacteria > other Gammaproteobacteria > Aggregatibacter)
Genes are placed on KEGG's reference pathway by orthology. The organism may not use every step.
Class: Metabolism > Metabolism of cofactors and vitamins

## Pimeloyl-ACP biosynthesis, BioC-BioH pathway, malonyl-ACP => pimeloyl-ACP (module M00572, complete in this genome)
1) Malonyl-[acyl-carrier protein] => Malonyl-[acp] methyl ester. S-Adenosyl-L-methionine + Malonyl-[acyl-carrier protein] <=> S-Adenosyl-L-homocysteine + Malonyl-[acp] methyl ester (R09543, EC 2.1.1.197). Catalysed by malonyl-CoA O-methyltransferase: bioC (J5A60_01630).
2) Malonyl-[acp] methyl ester => 3-Ketoglutaryl-[acp] methyl ester. Malonyl-[acp] methyl ester + Malonyl-[acyl-carrier protein] <=> 3-Ketoglutaryl-[acp] methyl ester + CO2 + Acyl-carrier protein (R10115, EC 2.3.1.179, 2.3.1.41). Catalysed by 3-oxoacyl-[acyl-carrier-protein] synthase I: J5A60_00995, J5A60_00970, fabB (J5A60_02720); 3-oxoacyl-[acyl-carrier-protein] synthase II: J5A60_00985.
3) 3-Ketoglutaryl-[acp] methyl ester => 3-Hydroxyglutaryl-[acp] methyl ester. 3-Ketoglutaryl-[acp] methyl ester + NADPH + H+ <=> 3-Hydroxyglutaryl-[acp] methyl ester + NADP+ (R10116, EC 1.1.1.100). Catalysed by 3-oxoacyl-[acyl-carrier protein] reductase: fabG (J5A60_00980), fabG (J5A60_01665).
4) 3-Hydroxyglutaryl-[acp] methyl ester => Enoylglutaryl-[acp] methyl ester. 3-Hydroxyglutaryl-[acp] methyl ester <=> Enoylglutaryl-[acp] methyl ester + H2O (R10117, EC 4.2.1.59). Catalysed by 3-hydroxyacyl-[acyl-carrier-protein] dehydratase: fabZ (J5A60_01500).
5) Enoylglutaryl-[acp] methyl ester => Glutaryl-[acp] methyl ester. Enoylglutaryl-[acp] methyl ester + NADPH + H+ <=> Glutaryl-[acp] methyl ester + NADP+ (R10118, EC 1.3.1.10). Catalysed by enoyl-[acyl-carrier protein] reductase I: J5A60_06175, J5A60_06205.
6) Glutaryl-[acp] methyl ester => 3-Ketopimeloyl-[acp] methyl ester. Glutaryl-[acp] methyl ester + Malonyl-[acyl-carrier protein] <=> 3-Ketopimeloyl-[acp] methyl ester + CO2 + Acyl-carrier protein (R10119, EC 2.3.1.179, 2.3.1.41). Catalysed by 3-oxoacyl-[acyl-carrier-protein] synthase I: J5A60_00995, J5A60_00970, fabB; 3-oxoacyl-[acyl-carrier-protein] synthase II: J5A60_00985.
7) 3-Ketopimeloyl-[acp] methyl ester => 3-Hydroxypimeloyl-[acp] methyl ester. 3-Ketopimeloyl-[acp] methyl ester + NADPH + H+ <=> 3-Hydroxypimeloyl-[acp] methyl ester + NADP+ (R10120, EC 1.1.1.100). Catalysed by 3-oxoacyl-[acyl-carrier protein] reductase: fabG.
8) 3-Hydroxypimeloyl-[acp] methyl ester => Enoylpimeloyl-[acp] methyl ester. 3-Hydroxypimeloyl-[acp] methyl ester <=> Enoylpimeloyl-[acp] methyl ester + H2O (R10121, EC 4.2.1.59). Catalysed by 3-hydroxyacyl-[acyl-carrier-protein] dehydratase: fabZ.
9) Enoylpimeloyl-[acp] methyl ester => Pimeloyl-[acyl-carrier protein] methyl ester. Enoylpimeloyl-[acp] methyl ester + NADPH + H+ <=> Pimeloyl-[acyl-carrier protein] methyl ester + NADP+ (R10122, EC 1.3.1.10). Catalysed by enoyl-[acyl-carrier protein] reductase I: J5A60_06175, J5A60_06205.
10) Pimeloyl-[acyl-carrier protein] methyl ester => Pimeloyl-[acyl-carrier protein]. Pimeloyl-[acyl-carrier protein] methyl ester + H2O <=> Pimeloyl-[acyl-carrier protein] + Methanol (R09725, EC 3.1.1.85). Catalysed by pimeloyl-[acyl-carrier protein] methyl ester esterase: J5A60_01625.

## Biotin biosynthesis, pimeloyl-ACP/CoA => biotin (module M00123, complete in this genome)
1) Pimeloyl-[acyl-carrier protein] => 8-Amino-7-oxononanoate. Pimeloyl-[acyl-carrier protein] + L-Alanine <=> 8-Amino-7-oxononanoate + Acyl-carrier protein + CO2 (R10124, EC 2.3.1.47). Catalysed by 8-amino-7-oxononanoate synthase: J5A60_01620.
2) New starting compound: Pimeloyl-CoA => 8-Amino-7-oxononanoate. Pimeloyl-CoA + L-Alanine <=> 8-Amino-7-oxononanoate + CoA + CO2 (R03210, EC 2.3.1.47). Catalysed by 8-amino-7-oxononanoate synthase: J5A60_01620.
3) 8-Amino-7-oxononanoate => 7,8-Diaminononanoate. S-Adenosyl-L-methionine + 8-Amino-7-oxononanoate <=> S-Adenosyl-4-methylthio-2-oxobutanoate + 7,8-Diaminononanoate (R03231, EC 2.6.1.62). Catalysed by adenosylmethionine---8-amino-7-oxononanoate aminotransferase: J5A60_01615.
4) 7,8-Diaminononanoate => Dethiobiotin. ATP + 7,8-Diaminononanoate + CO2 <=> ADP + Orthophosphate + Dethiobiotin (R03182, EC 6.3.3.3). Catalysed by dethiobiotin synthetase: bioD (J5A60_01635), bioD (J5A60_04900).
5) Dethiobiotin => Biotin. Dethiobiotin + Sulfur donor + 2 S-Adenosyl-L-methionine + 2 e- + 2 H+ <=> Biotin + 2 L-Methionine + 2 5'-Deoxyadenosine (R01078, EC 2.8.1.6). Catalysed by biotin synthase: bioB (J5A60_05925).

## Further reactions
8-Amino-7-(carboxyamino)nonanoate => Dethiobiotin. 8-Amino-7-(carboxyamino)nonanoate + ATP <=> Dethiobiotin + ADP + Orthophosphate (R12934, EC 6.3.3.3). Catalysed by dethiobiotin synthetase: bioD.
Biotin => Biotinyl-5'-AMP. ATP + Biotin <=> Diphosphate + Biotinyl-5'-AMP (R01074, EC 6.3.4.15). Catalysed by BirA family transcriptional regulator, biotin operon repressor / biotin---[acetyl-CoA-carboxylase] ligase: birA (J5A60_05740).
Biotinyl-5'-AMP => Holo-[carboxylase]. Biotinyl-5'-AMP + Apo-[carboxylase] <=> AMP + Holo-[carboxylase] (R05145, EC 6.3.4.15). Catalysed by BirA family transcriptional regulator, biotin operon repressor / biotin---[acetyl-CoA-carboxylase] ligase: birA.

## Modules complete in this genome
Biotin biosynthesis, pimeloyl-ACP/CoA => biotin (M00123)
Pimeloyl-ACP biosynthesis, BioC-BioH pathway, malonyl-ACP => pimeloyl-ACP (M00572)
